One subsystem of EMBL GEMs Microbulbifer yueqingensis CGMCC 1 10658, a genome-scale metabolic model of Microbulbifer yueqingensis CGMCC 1 10658: 47 reactions and 38 genes.
The model file names no subsystems; reactions are grouped by the subsystem or pathway that their identifiers have in BiGG, VMH, KEGG or MetaCyc, so a group may be only a fragment of its pathway.

1. 2 Phosphoglycolate transport inout via proton symport
   H+ [extracellular space] + 2-Phosphoglycolate [extracellular space] ⇌ 2-Phosphoglycolate [cytosol] + H+ [cytosol]

2. L asparagine reversible transport via proton symport
   L-Asparagine [extracellular space] + H+ [extracellular space] ⇌ L-Asparagine [cytosol] + H+ [cytosol]

3. Cadminum transport out via antiport
   Cadmium [cytosol] + H+ [extracellular space] + Potassium [extracellular space] → H+ [cytosol] + Potassium [cytosol] + Cadmium [extracellular space]

4. Citrate transport in via Ni complex
   Citrate [extracellular space] + H+ [extracellular space] + Nickel [extracellular space] → Citrate [cytosol] + H+ [cytosol] + Nickel [cytosol]

5. Copper transport via ABC system, EC 3.6.3.4
   ATP [cytosol] + H2O [cytosol] + Cu2+ [extracellular space] → ADP [cytosol] + Cu2+ [cytosol] + H+ [cytosol] + Phosphate [cytosol]

6. Cytidine transport in via proton symport
   Cytidine [extracellular space] + H+ [extracellular space] → Cytidine [cytosol] + H+ [cytosol]
   Genes: WP_091514081.1

7. D-alanine transport via proton symport
   D-Alanine [extracellular space] + H+ [extracellular space] ⇌ D-Alanine [cytosol] + H+ [cytosol]
   Genes: WP_091511130.1 or WP_091513312.1

8. Dodecanoate transport via proton symport
   Dodecanoate (n-C12:0) [periplasm] + H+ [periplasm] → Dodecanoate (n-C12:0) [cytosol] + H+ [cytosol]
   Genes: WP_091513964.1

9. Dextrin transport in via proton symport
   H+ [extracellular space] + Dextrin [extracellular space] → H+ [cytosol] + Dextrin [cytosol]

10. D-serine transport via proton symport
   H+ [extracellular space] + D-Serine [extracellular space] ⇌ H+ [cytosol] + D-Serine [cytosol]
   Genes: WP_091511130.1

11. Iron (II) transport via ABC system
   ATP [cytosol] + H2O [cytosol] + Fe2+ [extracellular space] → ADP [cytosol] + Fe2+ [cytosol] + H+ [cytosol] + Phosphate [cytosol]
   Genes: WP_091515060.1

12. Formate transport in via proton symport
   Formate [extracellular space] + H+ [extracellular space] → Formate [cytosol] + H+ [cytosol]
   Genes: WP_091515808.1

13. D-fructose transport via PEP:Pyr PTS
   Phosphoenolpyruvate [cytosol] + D-Fructose [extracellular space] → D-Fructose 1-phosphate [cytosol] + Pyruvate [cytosol]
   Genes: WP_091507814.1

14. D-fructose transport in via proton symport (periplasm)
   D-Fructose [periplasm] + H+ [periplasm] → D-Fructose [cytosol] + H+ [cytosol]
   Genes: WP_091516218.1

15. D galactose transport in via proton symport
   D-Galactose [extracellular space] + H+ [extracellular space] → D-Galactose [cytosol] + H+ [cytosol]
   Genes: WP_091515432.1

16. D-glucuronate transport via proton symport, reversible
   D-Glucuronate [extracellular space] + H+ [extracellular space] ⇌ D-Glucuronate [cytosol] + H+ [cytosol]

17. L glutamate transport via proton symport  reversible
   L-Glutamate [extracellular space] + H+ [extracellular space] ⇌ L-Glutamate [cytosol] + H+ [cytosol]
   Genes: WP_091513802.1

18. Na+/glutamate symport
   L-Glutamate [extracellular space] + Sodium [extracellular space] → L-Glutamate [cytosol] + Sodium [cytosol]
   Genes: WP_091507146.1 or WP_091513802.1

19. Glycine betaine transport via proton symport, reversible
   Glycine betaine [extracellular space] + H+ [extracellular space] ⇌ Glycine betaine [cytosol] + H+ [cytosol]

20. Hexadecanoate transport via proton symport
   H+ [periplasm] + Hexadecanoate (n-C16:0) [periplasm] → H+ [cytosol] + Hexadecanoate (n-C16:0) [cytosol]
   Genes: WP_091516082.1

21. Inositol transport in via proton symport
   H+ [extracellular space] + Myo-Inositol [extracellular space] ⇌ H+ [cytosol] + Myo-Inositol [cytosol]

22. Potassium transport via uniport (facilitated diffusion)
   Potassium [extracellular space] → Potassium [cytosol]
   Genes: WP_091511527.1

23. Malate HNa lactate antiporter
   L-Lactate [cytosol] + Sodium [cytosol] + 2 H+ [extracellular space] + L-Malate [extracellular space] → 2 H+ [cytosol] + L-Malate [cytosol] + L-Lactate [extracellular space] + Sodium [extracellular space]
   Genes: WP_091509188.1

24. MALTHPabc
   ATP [cytosol] + H2O [cytosol] + Maltoheptaose [extracellular space] → ADP [cytosol] + H+ [cytosol] + Maltoheptaose [cytosol] + Phosphate [cytosol]

25. MAN6P transport inout via proton symport
   H+ [extracellular space] + D-Mannose 6-phosphate [extracellular space] ⇌ H+ [cytosol] + D-Mannose 6-phosphate [cytosol]

26. Magnesium transport in/out via permease (no H+)
   Magnesium [extracellular space] → Magnesium [cytosol]
   Genes: WP_091507825.1 or WP_091509680.1

27. Manganese transport in via proton symport
   H+ [extracellular space] + Mn2+ [extracellular space] → H+ [cytosol] + Mn2+ [cytosol]
   Genes: WP_091516951.1

28. NADH: quinone oxidoreductas, NQR-type
   4 H+ [cytosol] + Sodium [cytosol] + NADH [cytosol] + Ubiquinone-8 [cytosol] → NAD+ [cytosol] + Ubiquinol-8 [cytosol] + 3 H+ [periplasm] + Sodium [periplasm]
   Genes: WP_091512393.1 and WP_091512397.1 and WP_091512400.1 and WP_091512403.1 and WP_091512406.1 and WP_091512411.1

29. Sodium proton antiporter (H:NA is 2)
   Sodium [cytosol] + 2 H+ [extracellular space] → 2 H+ [cytosol] + Sodium [extracellular space]
   Genes: WP_091510857.1

30. Ammonia ireversible transport (periplasm)
   H+ [periplasm] + Ammonium [periplasm] → H+ [cytosol] + Ammonium [cytosol]
   Genes: WP_091516542.1

31. O-antigen unit (O5) translocase
   H+ [periplasm] + Undecaprenyl diphosphate galactose-rhamnose-mannose-abequose-acetyl [cytosol] → H+ [cytosol] + Undecaprenyl diphosphate galactose-rhamnose-mannose-abequose-acetyl [periplasm]

32. O-antigen unit (O5) translocase
   Undecaprenyl diphosphate galactose-rhamnose-mannose-abequose-acetyl [periplasm] → Undecaprenyl diphosphate galactose-rhamnose-mannose-abequose-acetyl [extracellular space]

33. Octadecanoate transport via proton symport
   H+ [periplasm] + Octadecanoate (n-C18:0) [periplasm] → H+ [cytosol] + Octadecanoate (n-C18:0) [cytosol]
   Genes: WP_091508791.1

34. Octadecenoate transport via proton symport
   H+ [periplasm] + Octadecenoate (n-C18:1) [periplasm] → H+ [cytosol] + Octadecenoate (n-C18:1) [cytosol]
   Genes: WP_091508791.1

35. Phosphate transport via ABC system, EC 3.6.3.27
   ATP [cytosol] + H2O [cytosol] + Phosphate [extracellular space] → ADP [cytosol] + H+ [cytosol] + 2 Phosphate [cytosol]
   Genes: WP_091513851.1

36. Ferredoxin:NAD oxidoreductase ( 2 protons traslocation)
   3 H+ [cytosol] + NAD+ [cytosol] + Ferredoxin (reduced form 4:2) [cytosol] → NADH [cytosol] + 2 H+ [extracellular space] + Ferredoxin (oxidized form 4:2) [cytosol]
   Genes: WP_091508435.1 and WP_091508439.1 and WP_091508443.1 and WP_091508447.1 and WP_091508452.1 and WP_091508829.1

37. Sulfate transport in via proton symport
   H+ [extracellular space] + Sulfate [extracellular space] → H+ [cytosol] + Sulfate [cytosol]
   Genes: WP_091508168.1 or WP_091512741.1 or WP_091515820.1

38. Spermidine transport in via proton symport
   H+ [periplasm] + Spermidine [periplasm] → H+ [cytosol] + Spermidine [cytosol]

39. Sulfur diffusion
   Sulfur [extracellular space] ⇌ Sulfur [cytosol]
   Genes: none (spontaneous)

40. Sulfate transport via ABC system, EC 3.6.3.25
   ATP [cytosol] + H2O [cytosol] + Sulfate [extracellular space] → ADP [cytosol] + H+ [cytosol] + Phosphate [cytosol] + Sulfate [cytosol]
   Genes: WP_091512741.1

41. Thymidine transport in via proton symport
   H+ [extracellular space] + Thymidine [extracellular space] → H+ [cytosol] + Thymidine [cytosol]
   Genes: WP_091514081.1

42. Thiosulfate transport via ABC system, EC 3.6.3.25
   ATP [cytosol] + H2O [cytosol] + Thiosulfate [extracellular space] → ADP [cytosol] + H+ [cytosol] + Phosphate [cytosol] + Thiosulfate [cytosol]
   Genes: WP_091512741.1

43. Tetradecanoate transport via proton symport
   H+ [periplasm] + Tetradecanoate (n-C14:0) [periplasm] → H+ [cytosol] + Tetradecanoate (n-C14:0) [cytosol]
   Genes: WP_091513964.1

44. Urate permease
   H+ [extracellular space] + Urate [extracellular space] ⇌ H+ [cytosol] + Urate [cytosol]

45. Nitrite transport in via proton symport, reversible
   H+ [extracellular space] + Nitrite [extracellular space] ⇌ H+ [cytosol] + Nitrite [cytosol]
   Genes: WP_091509812.1

46. Nitrite transport out via proton antiport
   Nitrite [cytosol] + H+ [extracellular space] → H+ [cytosol] + Nitrite [extracellular space]
   Genes: WP_091509742.1

47. Nitrate transport in via nitrite antiport
   Nitrite [cytosol] + Nitrate [extracellular space] → Nitrate [cytosol] + Nitrite [extracellular space]
   Genes: WP_091509812.1

Genes: WP_091514081.1, WP_091511130.1, WP_091513312.1, WP_091513964.1, WP_091515060.1, WP_091515808.1, WP_091507814.1, WP_091516218.1, WP_091515432.1, WP_091513802.1, WP_091507146.1, WP_091516082.1, WP_091511527.1, WP_091509188.1, WP_091507825.1, WP_091509680.1, WP_091516951.1, WP_091512393.1, WP_091512397.1, WP_091512400.1, WP_091512403.1, WP_091512406.1, WP_091512411.1, WP_091510857.1, WP_091516542.1, WP_091509812.1, WP_091509742.1, WP_091508791.1, WP_091513851.1, WP_091508435.1, WP_091508439.1, WP_091508443.1, WP_091508447.1, WP_091508452.1, WP_091508829.1, WP_091508168.1, WP_091512741.1, WP_091515820.1

Subsystem: Transport